Glycolysis / Gluconeogenesis - Geobacillus genomosp. 3
KEGG pathway gjf00010
Organism: Geobacillus genomosp. 3 (Prokaryotes > Bacteria > Bacilli > Geobacillus)
Genes are placed on KEGG's reference pathway by orthology. The organism may not use every step.
Class: Metabolism > Carbohydrate metabolism

Glycolysis is the process of converting glucose into pyruvate and generating small amounts of ATP (energy) and NADH (reducing power). It is a central pathway that produces important precursor metabolites: six-carbon compounds of glucose-6P and fructose-6P and three-carbon compounds of glycerone-P, glyceraldehyde-3P, glycerate-3P, phosphoenolpyruvate, and pyruvate. Acetyl-CoA, another important precursor metabolite, is produced by oxidative decarboxylation of pyruvate. When the enzyme genes of this pathway are examined in completely sequenced genomes, the reaction steps of three-carbon compounds from glycerone-P to pyruvate form a conserved core module, which is found in almost all organisms and which sometimes contains operon structures in bacterial genomes. Gluconeogenesis is a synthesis pathway of glucose from noncarbohydrate precursors. It is essentially a reversal of glycolysis with minor variations of alternative paths.

[Glycolysis (Embden-Meyerhof pathway), glucose => pyruvate (module M00001, complete in this genome)]
1) alpha-D-Glucose => alpha-D-Glucose 6-phosphate. ATP + alpha-D-Glucose <=> ADP + alpha-D-Glucose 6-phosphate (R01786, EC 2.7.1.2). Catalysed by glucokinase: M493_12680.
2) alpha-D-Glucose 6-phosphate <=> D-Fructose 6-phosphate (R13199, EC 5.3.1.9). Catalysed by glucose-6-phosphate isomerase: M493_15215, M493_16775.
3) D-Fructose 6-phosphate => D-Fructose 1,6-bisphosphate. ATP + D-Fructose 6-phosphate <=> ADP + D-Fructose 1,6-bisphosphate (R00756, EC 2.7.1.11). Catalysed by 6-phosphofructokinase 1: M493_14210, M493_17155.
4) D-Fructose 1,6-bisphosphate <=> Glycerone phosphate + D-Glyceraldehyde 3-phosphate (R01068, EC 4.1.2.13). Catalysed by fructose-bisphosphate aldolase, class II: M493_17715.
5) Glycerone phosphate <=> D-Glyceraldehyde 3-phosphate. D-Glyceraldehyde 3-phosphate <=> Glycerone phosphate (R01015, EC 5.3.1.1). Catalysed by triosephosphate isomerase (TIM): tpiA (M493_15920).
6) D-Glyceraldehyde 3-phosphate <=> 3-Phospho-D-glyceroyl phosphate. D-Glyceraldehyde 3-phosphate + Orthophosphate + NAD+ <=> 3-Phospho-D-glyceroyl phosphate + NADH + H+ (R01061, EC 1.2.1.12, 1.2.1.59). Catalysed by glyceraldehyde 3-phosphate dehydrogenase (phosphorylating): M493_15930; glyceraldehyde-3-phosphate dehydrogenase (NAD(P)+) (phosphorylating): M493_14145. Alternatively: D-Glyceraldehyde 3-phosphate + Orthophosphate + NADP+ <=> 3-Phospho-D-glyceroyl phosphate + NADPH + H+ (R01063, EC 1.2.1.59). Catalysed by glyceraldehyde-3-phosphate dehydrogenase (NAD(P)+) (phosphorylating): M493_14145.
7) 3-Phospho-D-glyceroyl phosphate <=> 3-Phospho-D-glycerate. ATP + 3-Phospho-D-glycerate <=> ADP + 3-Phospho-D-glyceroyl phosphate (R01512, EC 2.7.2.3). Catalysed by phosphoglycerate kinase: pgk (M493_15925).
8) 3-Phospho-D-glycerate <=> 2-Phospho-D-glycerate. 2-Phospho-D-glycerate <=> 3-Phospho-D-glycerate (R01518, EC 5.4.2.12). Catalysed by 2,3-bisphosphoglycerate-independent phosphoglycerate mutase: M493_15915.
9) 2-Phospho-D-glycerate <=> Phosphoenolpyruvate. 2-Phospho-D-glycerate <=> Phosphoenolpyruvate + H2O (R00658, EC 4.2.1.11). Catalysed by enolase 1/2/3: eno (M493_15910).
10) Phosphoenolpyruvate => Pyruvate. ATP + Pyruvate <=> ADP + Phosphoenolpyruvate (R00200, EC 2.7.1.40). Catalysed by pyruvate kinase: M493_14205, M493_15720.

[Gluconeogenesis, oxaloacetate => fructose-6P (module M00003, complete in this genome)]
1) Oxaloacetate => Phosphoenolpyruvate. ATP + Oxaloacetate <=> ADP + Phosphoenolpyruvate + CO2 (R00341, EC 4.1.1.49). Catalysed by phosphoenolpyruvate carboxykinase (ATP): M493_14750.
2) Phosphoenolpyruvate <=> 2-Phospho-D-glycerate. Reaction R00658 (eno), as in step 9 of module M00001.
3) 2-Phospho-D-glycerate <=> 3-Phospho-D-glycerate. Reaction R01518 (M493_15915), as in step 8 of module M00001.
4) 3-Phospho-D-glycerate <=> 3-Phospho-D-glyceroyl phosphate. Reaction R01512 (pgk), as in step 7 of module M00001.
5) 3-Phospho-D-glyceroyl phosphate <=> D-Glyceraldehyde 3-phosphate. Reaction R01061 (M493_15930, M493_14145), as in step 6 of module M00001. Alternatively: Reaction R01063 (M493_14145), as in step 6 of module M00001.
6) D-Glyceraldehyde 3-phosphate <=> Glycerone phosphate. Reaction R01015 (tpiA), as in step 5 of module M00001.
7) Glycerone phosphate + D-Glyceraldehyde 3-phosphate <=> D-Fructose 1,6-bisphosphate. Reaction R01068 (M493_17715), as in step 4 of module M00001.
8) D-Fructose 1,6-bisphosphate => D-Fructose 6-phosphate. D-Fructose 1,6-bisphosphate + H2O <=> D-Fructose 6-phosphate + Orthophosphate (R00762, EC 3.1.3.11). Catalysed by fructose-1,6-bisphosphatase II: glpX (M493_17700).

[Pyruvate oxidation, pyruvate => acetyl-CoA (module M00307, complete in this genome)]
1) Pyruvate + Thiamin diphosphate => 2-(alpha-Hydroxyethyl)thiamine diphosphate. Pyruvate + Thiamin diphosphate <=> 2-(alpha-Hydroxyethyl)thiamine diphosphate + CO2 (R00014, EC 1.2.4.1). Catalysed by pyruvate dehydrogenase E1 component subunit alpha: M493_05370, M493_16675; pyruvate dehydrogenase E1 component subunit beta: M493_05375, M493_16670.
2) 2-(alpha-Hydroxyethyl)thiamine diphosphate + Enzyme N6-(lipoyl)lysine <=> [Dihydrolipoyllysine-residue acetyltransferase] S-acetyldihydrolipoyllysine + Thiamin diphosphate (R03270, EC 1.2.4.1). Catalysed by pyruvate dehydrogenase E1 component subunit alpha: M493_05370, M493_16675; pyruvate dehydrogenase E1 component subunit beta: M493_05375, M493_16670.
3) [Dihydrolipoyllysine-residue acetyltransferase] S-acetyldihydrolipoyllysine <=> Acetyl-CoA + Enzyme N6-(dihydrolipoyl)lysine. Acetyl-CoA + Enzyme N6-(dihydrolipoyl)lysine <=> CoA + [Dihydrolipoyllysine-residue acetyltransferase] S-acetyldihydrolipoyllysine (R02569, EC 2.3.1.12). Catalysed by pyruvate dehydrogenase E2 component (dihydrolipoyllysine-residue acetyltransferase): M493_05380, M493_16680.
* Alternative to steps 1-3: Pyruvate => Acetyl-CoA. Pyruvate + CoA + NAD+ <=> Acetyl-CoA + CO2 + NADH + H+ (R00209, EC 1.2.1.104). Catalysed by pyruvate dehydrogenase E1 component subunit alpha: M493_05370, M493_16675; pyruvate dehydrogenase E1 component subunit beta: M493_05375, M493_16670; dihydrolipoyl dehydrogenase: M493_05385, M493_12335; pyruvate dehydrogenase E2 component (dihydrolipoyllysine-residue acetyltransferase): M493_05380, M493_16680. Alternatively: 2 Reduced ferredoxin + Acetyl-CoA + CO2 + 2 H+ <=> 2 Oxidized ferredoxin + Pyruvate + CoA (R01196, EC 1.2.7.1, 1.2.7.11). Catalysed by pyruvate ferredoxin oxidoreductase alpha subunit: M493_09450; pyruvate ferredoxin oxidoreductase gamma subunit: M493_09455; 2-oxoglutarate/2-oxoacid ferredoxin oxidoreductase subunit alpha: M493_06605, M493_12165; 2-oxoglutarate/2-oxoacid ferredoxin oxidoreductase subunit beta: M493_06610, M493_12160.
4) Enzyme N6-(dihydrolipoyl)lysine <=> Enzyme N6-(lipoyl)lysine. Enzyme N6-(dihydrolipoyl)lysine + NAD+ <=> Enzyme N6-(lipoyl)lysine + NADH + H+ (R07618, EC 1.8.1.4). Catalysed by dihydrolipoyl dehydrogenase: M493_05385, M493_12335.

[Further reactions]
* alpha-D-Glucose <=> beta-D-Glucose (R01602, EC 5.1.3.3). Catalysed by aldose 1-epimerase: M493_09770, M493_09815.
* beta-D-Glucose => beta-D-Glucose 6-phosphate. ATP + beta-D-Glucose <=> ADP + beta-D-Glucose 6-phosphate (R01600, EC 2.7.1.2). Catalysed by glucokinase: M493_12680.
* alpha-D-Glucose 6-phosphate <=> beta-D-Glucose 6-phosphate (R02739, EC 5.3.1.9). Catalysed by glucose-6-phosphate isomerase: M493_15215, M493_16775.
* alpha-D-Glucose 6-phosphate <=> beta-D-Fructose 6-phosphate (R02740, EC 5.3.1.9). Catalysed by glucose-6-phosphate isomerase: M493_15215, M493_16775.
* Acetate => Acetyl-CoA. ATP + Acetate + CoA <=> AMP + Diphosphate + Acetyl-CoA (R00235, EC 6.2.1.1). Catalysed by acetyl-CoA synthetase: M493_14435, M493_14490.
* Acetaldehyde <=> Acetate. Acetaldehyde + NAD+ + H2O <=> Acetate + NADH + H+ (R00710, EC 1.2.1.3). Catalysed by aldehyde dehydrogenase (NAD+): M493_09120, M493_10435.
* Acetaldehyde <=> Acetate. Acetaldehyde + NADP+ + H2O <=> Acetate + NADPH + H+ (R00711, EC 1.2.1.-). Catalysed by aldehyde dehydrogenase: M493_16565.
* (S)-Lactate <=> Pyruvate. (S)-Lactate + NAD+ <=> Pyruvate + NADH + H+ (R00703, EC 1.1.1.27). Catalysed by L-lactate dehydrogenase: M493_02815.
* Ethanol <=> Acetaldehyde. Ethanol + NAD+ <=> Acetaldehyde + NADH + H+ (R00754, EC 1.1.1.1). Catalysed by S-(hydroxymethyl)glutathione dehydrogenase / alcohol dehydrogenase: M493_04810, M493_14335.
* D-Glucose 1-phosphate <=> alpha-D-Glucose 6-phosphate (R00959, EC 5.4.2.2). Catalysed by phosphoglucomutase: M493_03115; phosphomannomutase / phosphoglucomutase: M493_02120.
* D-Glucose => alpha-D-Glucose 6-phosphate. Protein N(pi)-phospho-L-histidine + D-Glucose <=> Protein histidine + alpha-D-Glucose 6-phosphate (R02738, EC 2.7.1.199). Catalysed by sugar PTS system EIIA component: M493_18100; glucose PTS system EIICBA or EIICB component: M493_05150.
* Salicin => Salicin 6-phosphate. Protein N(pi)-phospho-L-histidine + Salicin <=> Protein histidine + Salicin 6-phosphate (R04394, EC 2.7.1.-). Catalysed by sugar PTS system EIIA component: M493_18100.
* Salicin 6-phosphate => beta-D-Glucose 6-phosphate. Salicin 6-phosphate + H2O <=> Salicyl alcohol + beta-D-Glucose 6-phosphate (R05134, EC 3.2.1.86). Catalysed by 6-phospho-beta-glucosidase: M493_16655; 6-phospho-beta-glucosidase: M493_12035, M493_18040, M493_18070.
* Arbutin => Arbutin 6-phosphate. Protein N(pi)-phospho-L-histidine + Arbutin <=> Protein histidine + Arbutin 6-phosphate (R05132, EC 2.7.1.-). Catalysed by sugar PTS system EIIA component: M493_18100.
* Arbutin 6-phosphate => beta-D-Glucose 6-phosphate. Arbutin 6-phosphate + H2O <=> Hydroquinone + beta-D-Glucose 6-phosphate (R05133, EC 3.2.1.86). Catalysed by 6-phospho-beta-glucosidase: M493_16655; 6-phospho-beta-glucosidase: M493_12035, M493_18040, M493_18070.

[Compounds on the reference map, across all species]
Pyruvate; Acetyl-CoA; D-Glucose; Acetate; Oxaloacetate; Thiamin diphosphate; Phosphoenolpyruvate; Acetaldehyde; D-Fructose 6-phosphate; D-Glucose 1-phosphate; Glycerone phosphate; D-Glyceraldehyde 3-phosphate; (S)-Lactate; 3-Phospho-D-glycerate; beta-D-Glucose; 3-Phospho-D-glyceroyl phosphate; alpha-D-Glucose; D-Fructose 1,6-bisphosphate; Ethanol; 2-Phospho-D-glycerate; alpha-D-Glucose 6-phosphate; 2,3-Bisphospho-D-glycerate; beta-D-Glucose 6-phosphate; Salicin; 2-(alpha-Hydroxyethyl)thiamine diphosphate; Arbutin; Arbutin 6-phosphate; Salicin 6-phosphate; Enzyme N6-(lipoyl)lysine; Enzyme N6-(dihydrolipoyl)lysine; [Dihydrolipoyllysine-residue acetyltransferase] S-acetyldihydrolipoyllysine

[Modules complete in this genome]
* Glycolysis, core module involving three-carbon compounds (M00002)
* Gluconeogenesis, oxaloacetate => fructose-6P (M00003)
* Glycolysis (Embden-Meyerhof pathway), glucose => pyruvate (M00001)
* Pyruvate oxidation, pyruvate => acetyl-CoA (M00307)

[Related pathways]
* Citrate cycle (TCA cycle); Pentose phosphate pathway; Starch and sucrose metabolism; Pyruvate metabolism; Propanoate metabolism
